L-glutamate biosynthesis V

Organism: Brassica rapa FPsc
Source: Brapa_fpscCyc enzyme list, placed on PMN pathways by enzyme name (computationally predicted pathway/genome database)

Steps:
1. 2 L-glutamate + 2 oxidized ferredoxin [iron-sulfur] cluster <=> 2-oxoglutarate + L-glutamine + 2 reduced ferredoxin [iron-sulfur] cluster + 2 H+ (EC 1.4.7.1; GLUTAMATE-SYNTHASE-FERREDOXIN-RXN)
   enzyme: glutamate dehydrogenase (ferredoxin), encoded by Brara.D02510, Brara.C02110, Brara.J02768

Genes (3): Brara.D02510, Brara.C02110, Brara.J02768

Identifier: PWY-4341
Pathway class: L-glutamate Biosynthesis
Evidence in the reference record: computational

Summary (from the reference record of this pathway):
Glutamate synthase (glutamine-oxoglutarate aminotransferase, GOGAT) is an important enzyme involved in ammonia (nitrogen) assimilation. Arabidopsis, like many other plants, has both NADH-dependent and Ferredoxin-dependent GOGAT (Fd-GOGAT). The ferredoxin-dependent GOGAT is the predominant form found in Arabidopsis. There are two genes in Arabidopsis encoding Fd-GOGAT. GLU1 is primarily expressed in the leaves and its expression is induced by light and sucrose, whereas GLU2 is preferentially expressed in roots. GLU1 plays a major role in assimilating the large amount of ammonia released from photorespiration and is also involved in primary nitrogen assimilation in leaves. GLU2 may be involved in primary nitrogen assimilation in roots.
